LOC101490499 targets
Cicer arietinum, PlantRegMap

Product: transcription factor MYB53
Method: promoter scan with the factor's binding motif, no further support

Genes with the motif in their promoter (1437):
LOC101488223, LOC101488236, LOC101488272, LOC101488321, LOC101488331, LOC101488379, LOC101488387, LOC101488394, LOC101488400, LOC101488459, LOC101488489, LOC101488500, LOC101488504, LOC101488513, LOC101488552, LOC101488597, LOC101488628, LOC101488640, LOC101488650, LOC101488656, LOC101488672, LOC101488678, LOC101488685, LOC101488704, LOC101488764,
LOC101488769, LOC101488776, LOC101488809, LOC101488841, LOC101488854, LOC101488880, LOC101488896, LOC101488905, LOC101488927, LOC101488933, LOC101488939, LOC101488954, LOC101488959, LOC101488971, LOC101488991, LOC101489013, LOC101489023, LOC101489043, LOC101489072, LOC101489098, LOC101489122, LOC101489125, LOC101489275, LOC101489280, LOC101489309,
LOC101489316, LOC101489330, LOC101489336, LOC101489345, LOC101489409, LOC101489449, LOC101489451, LOC101489512, LOC101489527, LOC101489557, LOC101489572, LOC101489636, LOC101489651, LOC101489691, LOC101489803, LOC101489824, LOC101489830, LOC101489891, LOC101489897, LOC101489918, LOC101489933, LOC101489956, LOC101489971, LOC101489973, LOC101489988,
LOC101489994, LOC101490028, LOC101490037, LOC101490040, LOC101490064, LOC101490068, LOC101490077, LOC101490154, LOC101490155, LOC101490158, LOC101490181, LOC101490191, LOC101490234, LOC101490315, LOC101490320, LOC101490342, LOC101490370, LOC101490409, LOC101490438, LOC101490462, LOC101490468, LOC101490518, LOC101490520, LOC101490527, LOC101490544,
LOC101490567, LOC101490582, LOC101490594, LOC101490658, LOC101490691, LOC101490701, LOC101490803, LOC101490815, LOC101490824, LOC101490844, LOC101490885, LOC101490955, LOC101490959, LOC101490972, LOC101490995, LOC101491010, LOC101491063, LOC101491107, LOC101491112, LOC101491114, LOC101491306, LOC101491324, LOC101491334, LOC101491339, LOC101491363,
LOC101491379, LOC101491385, LOC101491393, LOC101491429, LOC101491452, LOC101491486, LOC101491493, LOC101491496, LOC101491511, LOC101491533, LOC101491545, LOC101491548, LOC101491561, LOC101491570, LOC101491582, LOC101491598, LOC101491624, LOC101491637, LOC101491645, LOC101491746, LOC101491766, LOC101491772, LOC101491822, LOC101491830, LOC101491869,
LOC101491888, LOC101491910, LOC101491947, LOC101491964, LOC101492001, LOC101492036, LOC101492043, LOC101492056, LOC101492071, LOC101492084, LOC101492113, LOC101492121, LOC101492143, LOC101492155, LOC101492159, LOC101492168, LOC101492195, LOC101492197, LOC101492205, LOC101492220, LOC101492231, LOC101492273, LOC101492274, LOC101492275, LOC101492278,
LOC101492326, LOC101492348, LOC101492399, LOC101492400, LOC101492427, LOC101492469, LOC101492476, LOC101492497, LOC101492528, LOC101492536, LOC101492575, LOC101492618, LOC101492653, LOC101492659, LOC101492701, LOC101492705, LOC101492709, LOC101492715, LOC101492739, LOC101492747, LOC101492754, LOC101492757, LOC101492776, LOC101492778, LOC101492789,
LOC101492797, LOC101492801, LOC101492821, LOC101492832, LOC101492839, LOC101492864, LOC101492919, LOC101492928, LOC101492973, LOC101492987, LOC101492998, LOC101493008, LOC101493034, LOC101493040, LOC101493052, LOC101493060, LOC101493066, LOC101493141, LOC101493155, LOC101493156, LOC101493157, LOC101493158, LOC101493189, LOC101493270, LOC101493298,
LOC101493299, LOC101493351, LOC101493375, LOC101493386, LOC101493387, LOC101493390, LOC101493398, LOC101493407, LOC101493499, LOC101493526, LOC101493550, LOC101493551, LOC101493558, LOC101493596, LOC101493609, LOC101493612, LOC101493632, LOC101493695, LOC101493705, LOC101493707, LOC101493741, LOC101493760, LOC101493807, LOC101493862, LOC101493891,
LOC101493892, LOC101493902, LOC101493947, LOC101494003, LOC101494015, LOC101494040, LOC101494060, LOC101494067, LOC101494070, LOC101494076, LOC101494092, LOC101494098, LOC101494112, LOC101494127, LOC101494142, LOC101494143, LOC101494144, LOC101494159, LOC101494162, LOC101494164, LOC101494175, LOC101494178, LOC101494187, LOC101494204, LOC101494243,
LOC101494261, LOC101494328, LOC101494341, LOC101494385, LOC101494440, LOC101494447, LOC101494467, LOC101494479, LOC101494487, LOC101494488, LOC101494561, LOC101494565, LOC101494597, LOC101494605, LOC101494623, LOC101494624, LOC101494659, LOC101494666, LOC101494673, LOC101494700, LOC101494749, LOC101494753, LOC101494805, LOC101494820, LOC101494823,
LOC101494826, LOC101494859, LOC101494867, LOC101494894, LOC101494945, LOC101494961, LOC101494966, LOC101494968, LOC101495000, LOC101495026, LOC101495078, LOC101495084, LOC101495137, LOC101495188, LOC101495198, LOC101495208, LOC101495229, LOC101495248, LOC101495271, LOC101495316, LOC101495353, LOC101495371, LOC101495383, LOC101495386, LOC101495415,
LOC101495482, LOC101495499, LOC101495525, LOC101495529, LOC101495531, LOC101495536, LOC101495539, LOC101495561, LOC101495564, LOC101495575, LOC101495590, LOC101495631, LOC101495641, LOC101495649, LOC101495685, LOC101495700, LOC101495762, LOC101495763, LOC101495803, LOC101495812, LOC101495831, LOC101495845, LOC101495849, LOC101495851, LOC101495869,
LOC101495871, LOC101495923, LOC101495946, LOC101495960, LOC101495981, LOC101496010, LOC101496021, LOC101496035, LOC101496048, LOC101496111, LOC101496127, LOC101496139, LOC101496164, LOC101496239, LOC101496256, LOC101496316, LOC101496327, LOC101496329, LOC101496355, LOC101496425, LOC101496439, LOC101496520, LOC101496537, LOC101496539, LOC101496561,
LOC101496570, LOC101496591, LOC101496623, LOC101496625, LOC101496627, LOC101496677, LOC101496715, LOC101496716, LOC101496734, LOC101496755, LOC101496780, LOC101496802, LOC101496815, LOC101496821, LOC101496842, LOC101496942, LOC101496973, LOC101496989, LOC101497032, LOC101497043, LOC101497052, LOC101497063, LOC101497080, LOC101497127, LOC101497160,
LOC101497169, LOC101497201, LOC101497211, LOC101497214, LOC101497232, LOC101497241, LOC101497250, LOC101497279, LOC101497288, LOC101497303, LOC101497307, LOC101497320, LOC101497337, LOC101497367, LOC101497397, LOC101497406, LOC101497422, LOC101497424, LOC101497445, LOC101497463, LOC101497473, LOC101497532, LOC101497536, LOC101497574, LOC101497580,
LOC101497645, LOC101497648, LOC101497658, LOC101497663, LOC101497681, LOC101497683, LOC101497701, LOC101497720, LOC101497728, LOC101497747, LOC101497749, LOC101497753, LOC101497758, LOC101497767, LOC101497802, LOC101497824, LOC101497852, LOC101497882, LOC101497895, LOC101497935, LOC101497948, LOC101497974, LOC101497986, LOC101498005, LOC101498053,
LOC101498065, LOC101498137, LOC101498138, LOC101498215, LOC101498281, LOC101498407, LOC101498408, LOC101498409, LOC101498415, LOC101498440, LOC101498457, LOC101498464, LOC101498479, LOC101498507, LOC101498510, LOC101498512, LOC101498573, LOC101498590, LOC101498611, LOC101498627, LOC101498632, LOC101498670, LOC101498717, LOC101498744, LOC101498748,
LOC101498760, LOC101498777, LOC101498801, LOC101498886, LOC101498888, LOC101498897, LOC101498920, LOC101498937, LOC101498945, LOC101498978, LOC101498991, LOC101498992, LOC101499046, LOC101499052, LOC101499078, LOC101499103, LOC101499123, LOC101499143, LOC101499144, LOC101499146, LOC101499152, LOC101499157, LOC101499167, LOC101499179, LOC101499184,
LOC101499204, LOC101499209, LOC101499222, LOC101499258, LOC101499265, LOC101499315, LOC101499319, LOC101499360, LOC101499374, LOC101499407, LOC101499413, LOC101499414, LOC101499464, LOC101499489, LOC101499512, LOC101499513, LOC101499524, LOC101499591, LOC101499602, LOC101499611, LOC101499613, LOC101499621, LOC101499654, LOC101499662, LOC101499671,
LOC101499672, LOC101499692, LOC101499694, LOC101499708, LOC101499714, LOC101499738, LOC101499762, LOC101499765, LOC101499787, LOC101499797, LOC101499798, LOC101499821, LOC101499824, LOC101499849, LOC101499886, LOC101499900, LOC101499976, LOC101499986, LOC101500003, LOC101500008, LOC101500043, LOC101500044, LOC101500049, LOC101500055, LOC101500098,
LOC101500118, LOC101500131, LOC101500166, LOC101500167, LOC101500184, LOC101500194, LOC101500234, LOC101500274, LOC101500378, LOC101500384, LOC101500447, LOC101500496, LOC101500498, LOC101500517, LOC101500519, LOC101500576, LOC101500596, LOC101500608, LOC101500625, LOC101500630, LOC101500697, LOC101500698, LOC101500703, LOC101500735, LOC101500747,
LOC101500751, LOC101500782, LOC101500826, LOC101500834, LOC101500838, LOC101500863, LOC101500879, LOC101500880, LOC101500885, LOC101500887, LOC101500980, LOC101500985, LOC101500988, LOC101501002, LOC101501008, LOC101501011, LOC101501030, LOC101501054, LOC101501066, LOC101501116, LOC101501125, LOC101501140, LOC101501143, LOC101501151, LOC101501159,
LOC101501164, LOC101501185, LOC101501212, LOC101501267, LOC101501301, LOC101501311, LOC101501316, LOC101501370, LOC101501421, LOC101501427, LOC101501430, LOC101501435, LOC101501463, LOC101501465, LOC101501479, LOC101501480, LOC101501483, LOC101501533, LOC101501608, LOC101501614, LOC101501641, LOC101501668, LOC101501672, LOC101501699, LOC101501720,
LOC101501724, LOC101501804, LOC101501807, LOC101501808, LOC101501814, LOC101501815, LOC101501829, LOC101501834, LOC101501868, LOC101501870, LOC101501878, LOC101501895, LOC101501918, LOC101501928, LOC101501973, LOC101501974, LOC101501981, LOC101501995, LOC101502005, LOC101502048, LOC101502054, LOC101502107, LOC101502150, LOC101502165, LOC101502194,
LOC101502199, LOC101502225, LOC101502227, LOC101502230, LOC101502245, LOC101502263, LOC101502264, LOC101502289, LOC101502309, LOC101502342, LOC101502422, LOC101502453, LOC101502457, LOC101502467, LOC101502524, LOC101502564, LOC101502569, LOC101502594, LOC101502598, LOC101502648, LOC101502655, LOC101502663, LOC101502689, LOC101502724, LOC101502726,
LOC101502741, LOC101502767, LOC101502770, LOC101502798, LOC101502813, LOC101502853, LOC101502881, LOC101502900, LOC101502917, LOC101502925, LOC101502940, LOC101503000, LOC101503016, LOC101503020, LOC101503021, LOC101503023, LOC101503025, LOC101503030, LOC101503057, LOC101503076, LOC101503118, LOC101503122, LOC101503165, LOC101503201, LOC101503212,
LOC101503235, LOC101503249, LOC101503256, LOC101503264, LOC101503301, LOC101503308, LOC101503315, LOC101503349, LOC101503351, LOC101503357, LOC101503386, LOC101503392, LOC101503416, LOC101503476, LOC101503494, LOC101503510, LOC101503519, LOC101503575, LOC101503635, LOC101503636, LOC101503651, LOC101503688, LOC101503709, LOC101503739, LOC101503764,
LOC101503785, LOC101503792, LOC101503847, LOC101503862, LOC101503902, LOC101503907, LOC101503921, LOC101503926, LOC101503945, LOC101503947, LOC101503979, LOC101503998, LOC101504006, LOC101504016, LOC101504045, LOC101504104, LOC101504210, LOC101504214, LOC101504221, LOC101504295, LOC101504303, LOC101504335, LOC101504401, LOC101504511, LOC101504527,
LOC101504540, LOC101504550, LOC101504569, LOC101504578, LOC101504603, LOC101504640, LOC101504682, LOC101504692, LOC101504710, LOC101504733, LOC101504759, LOC101504790, LOC101504792, LOC101504796, LOC101504801, LOC101504821, LOC101504835, LOC101504857, LOC101504861, LOC101504896, LOC101504920, LOC101504921, LOC101504935, LOC101504939, LOC101504970,
LOC101504983, LOC101505021, LOC101505029, LOC101505033, LOC101505038, LOC101505044, LOC101505053, LOC101505085, LOC101505121, LOC101505154, LOC101505156, LOC101505180, LOC101505260, LOC101505294, LOC101505340, LOC101505344, LOC101505352, LOC101505356, LOC101505372, LOC101505373, LOC101505447, LOC101505453, LOC101505454, LOC101505471, LOC101505515,
LOC101505553, LOC101505640, LOC101505648, LOC101505650, LOC101505665, LOC101505678, LOC101505679, LOC101505683, LOC101505686, LOC101505712, LOC101505728, LOC101505734, LOC101505767, LOC101505770, LOC101505776, LOC101505787, LOC101505829, LOC101505847, LOC101505865, LOC101505901, LOC101505941, LOC101505949, LOC101505954, LOC101505961, LOC101505965,
LOC101505966, LOC101505979, LOC101505980, LOC101505984, LOC101505985, LOC101505986, LOC101506009, LOC101506062, LOC101506064, LOC101506068, LOC101506069, LOC101506081, LOC101506099, LOC101506149, LOC101506172, LOC101506179, LOC101506197, LOC101506221, LOC101506228, LOC101506263, LOC101506275, LOC101506277, LOC101506347, LOC101506353, LOC101506362,
LOC101506406, LOC101506420, LOC101506433, LOC101506448, LOC101506509, LOC101506510, LOC101506531, LOC101506543, LOC101506554, LOC101506566, LOC101506634, LOC101506654, LOC101506689, LOC101506702, LOC101506713, LOC101506723, LOC101506758, LOC101506804, LOC101506809, LOC101506825, LOC101506851, LOC101506857, LOC101506887, LOC101506897, LOC101506900,
LOC101506929, LOC101506932, LOC101506986, LOC101506995, LOC101506999, LOC101507003, LOC101507013, LOC101507021, LOC101507059, LOC101507063, LOC101507064, LOC101507073, LOC101507128, LOC101507199, LOC101507207, LOC101507238, LOC101507297, LOC101507313, LOC101507422, LOC101507445, LOC101507451, LOC101507499, LOC101507510, LOC101507512, LOC101507525,
LOC101507527, LOC101507529, LOC101507534, LOC101507589, LOC101507624, LOC101507628, LOC101507698, LOC101507733, LOC101507744, LOC101507765, LOC101507787, LOC101507790, LOC101507818, LOC101507834, LOC101507843, LOC101507845, LOC101507847, LOC101507927, LOC101507934, LOC101507945, LOC101507955, LOC101507962, LOC101507972, LOC101507983, LOC101508027,
LOC101508032, LOC101508037, LOC101508057, LOC101508089, LOC101508156, LOC101508162, LOC101508164, LOC101508169, LOC101508179, LOC101508181, LOC101508191, LOC101508234, LOC101508255, LOC101508281, LOC101508306, LOC101508349, LOC101508380, LOC101508407, LOC101508417, LOC101508420, LOC101508426, LOC101508435, LOC101508447, LOC101508451, LOC101508470,
LOC101508478, LOC101508507, LOC101508519, LOC101508527, LOC101508533, LOC101508536, LOC101508615, LOC101508621, LOC101508637, LOC101508639, LOC101508705, LOC101508709, LOC101508723, LOC101508759, LOC101508784, LOC101508787, LOC101508788, LOC101508801, LOC101508803, LOC101508829, LOC101508842, LOC101508855, LOC101508865, LOC101508908, LOC101508935,
LOC101509000, LOC101509005, LOC101509025, LOC101509071, LOC101509084, LOC101509113, LOC101509115, LOC101509128, LOC101509137, LOC101509138, LOC101509143, LOC101509145, LOC101509161, LOC101509174, LOC101509175, LOC101509203, LOC101509241, LOC101509309, LOC101509332, LOC101509335, LOC101509350, LOC101509353, LOC101509411, LOC101509442, LOC101509450,
LOC101509464, LOC101509497, LOC101509531, LOC101509598, LOC101509613, LOC101509656, LOC101509754, LOC101509769, LOC101509783, LOC101509787, LOC101509823, LOC101509834, LOC101509847, LOC101509853, LOC101509880, LOC101509898, LOC101509925, LOC101509950, LOC101509951, LOC101509959, LOC101509984, LOC101510017, LOC101510032, LOC101510035, LOC101510038,
LOC101510066, LOC101510136, LOC101510142, LOC101510166, LOC101510173, LOC101510177, LOC101510259, LOC101510264, LOC101510270, LOC101510282, LOC101510316, LOC101510318, LOC101510341, LOC101510414, LOC101510445, LOC101510482, LOC101510496, LOC101510502, LOC101510503, LOC101510510, LOC101510516, LOC101510517, LOC101510521, LOC101510562, LOC101510602,
LOC101510641, LOC101510699, LOC101510736, LOC101510739, LOC101510753, LOC101510767, LOC101510788, LOC101510805, LOC101510860, LOC101510869, LOC101510884, LOC101510886, LOC101510958, LOC101510977, LOC101511080, LOC101511090, LOC101511093, LOC101511111, LOC101511121, LOC101511144, LOC101511154, LOC101511284, LOC101511286, LOC101511305, LOC101511306,
LOC101511313, LOC101511323, LOC101511373, LOC101511374, LOC101511384, LOC101511388, LOC101511389, LOC101511395, LOC101511429, LOC101511459, LOC101511490, LOC101511526, LOC101511575, LOC101511581, LOC101511632, LOC101511644, LOC101511654, LOC101511670, LOC101511721, LOC101511753, LOC101511754, LOC101511774, LOC101511778, LOC101511784, LOC101511789,
LOC101511830, LOC101511858, LOC101511882, LOC101511887, LOC101511889, LOC101511957, LOC101511965, LOC101511971, LOC101511993, LOC101512021, LOC101512024, LOC101512025, LOC101512043, LOC101512086, LOC101512118, LOC101512127, LOC101512129, LOC101512146, LOC101512194, LOC101512198, LOC101512209, LOC101512227, LOC101512229, LOC101512246, LOC101512282,
LOC101512294, LOC101512334, LOC101512345, LOC101512377, LOC101512381, LOC101512382, LOC101512384, LOC101512389, LOC101512432, LOC101512455, LOC101512456, LOC101512474, LOC101512479, LOC101512522, LOC101512561, LOC101512584, LOC101512590, LOC101512710, LOC101512732, LOC101512764, LOC101512829, LOC101512852, LOC101512883, LOC101512901, LOC101512912,
LOC101512929, LOC101512950, LOC101512953, LOC101512959, LOC101512987, LOC101512994, LOC101513065, LOC101513070, LOC101513081, LOC101513109, LOC101513114, LOC101513174, LOC101513183, LOC101513220, LOC101513221, LOC101513235, LOC101513241, LOC101513242, LOC101513299, LOC101513306, LOC101513309, LOC101513312, LOC101513361, LOC101513391, LOC101513407,
LOC101513412, LOC101513423, LOC101513436, LOC101513465, LOC101513467, LOC101513470, LOC101513473, LOC101513474, LOC101513483, LOC101513525, LOC101513569, LOC101513571, LOC101513574, LOC101513576, LOC101513592, LOC101513624, LOC101513657, LOC101513699, LOC101513707, LOC101513720, LOC101513726, LOC101513731, LOC101513752, LOC101513793, LOC101513808,
LOC101513833, LOC101513850, LOC101513856, LOC101513882, LOC101513907, LOC101513930, LOC101513933, LOC101513941, LOC101513956, LOC101513961, LOC101513981, LOC101514145, LOC101514152, LOC101514154, LOC101514163, LOC101514175, LOC101514178, LOC101514202, LOC101514210, LOC101514219, LOC101514235, LOC101514255, LOC101514263, LOC101514319, LOC101514355,
LOC101514381, LOC101514426, LOC101514452, LOC101514494, LOC101514599, LOC101514611, LOC101514612, LOC101514639, LOC101514644, LOC101514646, LOC101514657, LOC101514670, LOC101514688, LOC101514729, LOC101514800, LOC101514843, LOC101514850, LOC101514891, LOC101514902, LOC101514958, LOC101515170, LOC101515192, LOC101515193, LOC101515205, LOC101515257,
LOC101515285, LOC101515337, LOC101515359, LOC101515366, LOC101515368, LOC101515399, LOC101515418, LOC101515456, LOC101515485, LOC101515532, LOC101515562, LOC101515574, LOC101515595, LOC101515597, LOC101515654, LOC101515662, LOC101515769, LOC101515791, LOC105851044, LOC105851052, LOC105851070, LOC105851071, LOC105851096, LOC105851155, LOC105851168,
LOC105851188, LOC105851203, LOC105851227, LOC105851233, LOC105851253, LOC105851267, LOC105851285, LOC105851287, LOC105851302, LOC105851303, LOC105851305, LOC105851341, LOC105851349, LOC105851350, LOC105851355, LOC105851360, LOC105851380, LOC105851393, LOC105851407, LOC105851440, LOC105851443, LOC105851450, LOC105851462, LOC105851480, LOC105851519,
LOC105851538, LOC105851551, LOC105851570, LOC105851574, LOC105851592, LOC105851594, LOC105851609, LOC105851624, LOC105851627, LOC105851640, LOC105851658, LOC105851691, LOC105851708, LOC105851711, LOC105851714, LOC105851716, LOC105851725, LOC105851744, LOC105851749, LOC105851752, LOC105851767, LOC105851780, LOC105851786, LOC105851797, LOC105851827,
LOC105851831, LOC105851868, LOC105851898, LOC105851903, LOC105851922, LOC105851929, LOC105851937, LOC105851962, LOC105851974, LOC105851976, LOC105852001, LOC105852002, LOC105852023, LOC105852066, LOC105852082, LOC105852087, LOC105852099, LOC105852107, LOC105852121, LOC105852142, LOC105852143, LOC105852144, LOC105852160, LOC105852208, LOC105852219,
LOC105852226, LOC105852236, LOC105852243, LOC105852247, LOC105852276, LOC105852290, LOC105852330, LOC105852343, LOC105852345, LOC105852365, LOC105852416, LOC105852426, LOC105852427, LOC105852429, LOC105852432, LOC105852468, LOC105852469, LOC105852502, LOC105852528, LOC105852536, LOC105852538, LOC105852564, LOC105852565, LOC105852566, LOC105852596,
LOC105852616, LOC105852631, LOC105852651, LOC105852659, LOC105852668, LOC105852675, LOC105852719, LOC105852728, LOC105852745, LOC105852757, LOC105852766, LOC105852779, LOC105852781, LOC105852787, LOC105852805, LOC105852852, LOC105852864, LOC105852882, LOC105852883, LOC105852939, LOC105852940, LOC105852951, LOC105852952, LOC105852959, LOC105853007,
LOC105853008, LOC105853013, LOC105853014, LOC105853017, LOC105853019, LOC105853023, LOC105853032, LOC105853053, LOC105853076, LOC105853077, LOC105853094, LOC105853100, LOC105853113, LOC105853117, LOC105853133, LTP2, TRNAE-UUC, TRNAG-GCC, TRNAG-UCC, TRNAH-GUG, TRNAI-AAU, TRNAK-CUU, TRNAK-UUU, TRNAN-GUU, TRNAQ-UUG,
TRNAR-ACG, TRNAS-GCU, TRNAT-UGU, TRNAV-AAC, TRNAW-CCA, TRNAY-GUA, UGT71G3, UGT72B17, UGT78K4, UGT79B23, UGT85H6, UGT92A6
